Organism: Phyllostachys edulis
Source: MapMan bin assignment (PLAZA 5.0)

Genes assigned to this bin (2):
- PH02Gene19701
- PH02Gene18459

MapMan bin: Multi-process regulation > Programmed Cell Death (PCD) system > PCD regulatory factor (PDCD5)
Identifier: 27.2.8
Parent bin: Multi-process regulation > Programmed Cell Death (PCD) system
